MapMan bin: Solute transport > carrier-mediated transport > DMT superfamily > NST-TPT group > nucleotide sugar transporter (UUAT)
Species: Lupinus albus
Database: MapMan bin assignment (PLAZA 5.0)
Identifier: 24.2.1.1.11
Parent bin: Solute transport > carrier-mediated transport > DMT superfamily > NST-TPT group

Genes assigned to this bin (9):
Lalb_Chr01g0017401, Lalb_Chr05g0225221, Lalb_Chr10g0104961, Lalb_Chr15g0084361, Lalb_Chr17g0346491, Lalb_Chr18g0052791, Lalb_Chr20g0110651, Lalb_Chr20g0116681, Lalb_Chr25g0287281
